One subsystem of Path2Models BMID000000141109, a genome-scale metabolic model of Sulcia muelleri (strain DMIN): 13 reactions and 18 genes.
The model assigns no subsystems; reactions are grouped by the KEGG pathway of their KEGG reaction, so a group may be only a fragment of its pathway. Arrows are two-way because the pipeline did not curate directions.

1. ATP:L-aspartate 4-phosphotransferase, EC 2.7.2.4
   ATP + L-aspartate(1-) <=> 4-phosphonato-L-aspartic acid(2-) + ADP  (intracellular)
   Genes: DMIN_00360 or DMIN_01370 or MetaCyc_GH69_36_MONOMER or MetaCyc_GH69_137_MONOMER

2. L-Aspartate-4-semialdehyde:NADP+ oxidoreductase (phosphorylating), EC 1.2.1.11
   H(+) + 4-phosphonato-L-aspartic acid(2-) + NADPH <=> L-aspartate 4-semialdehyde + NADP(+) + phosphate  (intracellular)
   Genes: DMIN_01970 or MetaCyc_GH69_198_MONOMER

3. L-Homoserine:NAD+ oxidoreductase, EC 1.1.1.3
   H(+) + NADH(2-) + L-aspartate 4-semialdehyde <=> L-homoserine zwitterion + NAD(+)  (intracellular)
   Genes: DMIN_01370

4. ATP:L-homoserine O-phosphotransferase, EC 2.7.1.39
   H(+) + O-phosphonato-L-homoserine(2-) + ADP <=> ATP + L-homoserine zwitterion  (intracellular)
   Genes: DMIN_01360 or MetaCyc_GH69_136_MONOMER

5. L-homoserine:NADP+ oxidoreductase, EC 1.1.1.3
   H(+) + L-aspartate 4-semialdehyde + NADPH <=> L-homoserine zwitterion + NADP(+)  (intracellular)
   Genes: DMIN_01370 or MetaCyc_GH69_137_MONOMER

6. dihydrolipoylprotein:NAD+ oxidoreductase, EC 1.8.1.4
   H(+) + NADH(2-) + lipoylprotein <=> dihydrolipoylprotein + NAD(+)  (intracellular)
   Genes: DMIN_00990 or DMIN_01770

7. L-threonine:NAD+ oxidoreductase, EC 1.1.1.103
   2 H(+) + NADH(2-) + L-2-amino-3-oxobutanoate <=> L-threonine zwitterion + NAD(+)  (intracellular)

8. L-threonine ammonia-lyase (2-oxobutanoate-forming), EC 4.3.1.19
   NH4(+) + 2-oxobutanoate <=> L-threonine zwitterion  (intracellular)
   Genes: DMIN_02560 or MetaCyc_GH69_257_MONOMER

9. O-phospho-L-homoserine phosphate-lyase (adding water;L-threonine-forming), EC 4.2.3.1, 4.2.99.2
   O-phosphonato-L-homoserine(2-) + H2O <=> L-threonine zwitterion + phosphate  (intracellular)
   Genes: DMIN_01350 or MetaCyc_GH69_135_MONOMER

10. L-serine ammonia-lyase, EC 4.2.1.13, 4.3.1.15, 4.3.1.17, 4.3.1.19
   NH4(+) + pyruvate <=> L-serine  (intracellular)
   Genes: DMIN_02560

11. L-serine hydro-lyase [adding 1-C-(indol-3-yl)glycerol 3-phosphate; L-tryptophan and glyceraldehyde-3-phosphate-forming], EC 4.2.1.20
   H2O + D-glyceraldehyde 3-phosphate + L-tryptophan zwitterion <=> L-serine + (1S,2R)-1-C-(indol-3-yl)glycerol 3-phosphate(2-)  (intracellular)
   Genes: DMIN_01170 or DMIN_01180 or MetaCyc_GH69_117_MONOMER or MetaCyc_GH69_118_MONOMER

12. aminoacetone:oxygen oxidoreductase(deaminating), EC 1.4.3.21, 1.4.3.4
   NH4(+) + hydrogen peroxide + methylglyoxal <=> ammonioacetone + H2O + dioxygen  (intracellular)

13. 2-Phospho-D-glycerate 2,3-phosphomutase, EC 5.4.2.1, 5.4.2.4
   3-phospho-D-glycerate <=> 2-phospho-D-glycerate  (intracellular)
   Genes: MetaCyc_GH69_137_MONOMER

Subsystem: Glycine, serine and threonine metabolism